Tetrahydrofolate interconversion in Alkalispirochaeta americana

Class: One-carbon metabolism. Proteins placed by automatic annotation (unreviewed entries).

Member: glycine hydroxymethyltransferase (EC 2.1.2.1). Genes: glyA (SAMN05920897_101100, A0A1N6N7S6)
  (6R)-5,10-methylene-5,6,7,8-tetrahydrofolate + glycine + H2O = (6S)-5,6,7,8-tetrahydrofolate + L-serine [RHEA:15481]
Member: methylenetetrahydrofolate reductase (NADH) (EC 1.5.1.54); methylenetetrahydrofolate reductase [NAD(P)H] (EC 1.5.1.20). Genes: SAMN05920897_10498 (A0A1N6QBQ7)
  (6S)-5-methyl-5,6,7,8-tetrahydrofolate + NAD(+) = (6R)-5,10-methylene-5,6,7,8-tetrahydrofolate + NADH + H(+) [RHEA:19821]
Member: formate--tetrahydrofolate ligase (EC 6.3.4.3). Genes: fhs (SAMN05920897_10655, A0A1N6RCT4)
  (6S)-5,6,7,8-tetrahydrofolate + formate + ATP = (6R)-10-formyltetrahydrofolate + ADP + phosphate [RHEA:20221]
Member: methenyltetrahydrofolate cyclohydrolase (EC 3.5.4.9); methylenetetrahydrofolate dehydrogenase (NADP(+)) (EC 1.5.1.5). Genes: folD (SAMN05920897_102121, A0A1N6P463)
  (6R)-5,10-methenyltetrahydrofolate + H2O = (6R)-10-formyltetrahydrofolate + H(+) [RHEA:23700]
  (6R)-5,10-methylene-5,6,7,8-tetrahydrofolate + NADP(+) = (6R)-5,10-methenyltetrahydrofolate + NADPH [RHEA:22812]
